Aminoacyl-tRNA synthetases in Xylella fastidiosa 9a5c

Genome GCF_000006725.1 (Gammaproteobacteria); 20 of 26 orthologous groups present.

- AlaS, Alanyl-tRNA synthetase (COG0013; EC 6.1.1.7): XF_RS00510 (WP_042462594.1, 884 aa)
- AsnS, Aspartyl/asparaginyl-tRNA synthetase (COG0017; EC 6.1.1.22): XF_RS11175 (WP_010894982.1, 466 aa)
- ArgS, Arginyl-tRNA synthetase (COG0018; EC 6.1.1.19): XF_RS00615 (WP_031336160.1, 562 aa)
- AspS, Aspartyl-tRNA synthetase (COG0173; EC 6.1.1.12): XF_RS08030 (WP_010894322.1, 589 aa)
- CysS, Cysteinyl-tRNA synthetase (COG0215; EC 6.1.1.16): XF_RS04260 (WP_042463000.1, 467 aa)
- GlyS, Glycyl-tRNA synthetase beta subunit (COG0751; EC 6.1.1.14): XF_RS08500 (WP_010894418.1, 722 aa)
- GlyQ, Glycyl-tRNA synthetase alpha subunit (COG0752; EC 6.1.1.14): XF_RS08505 (WP_010894419.1, 307 aa)
- HisS, Histidyl-tRNA synthetase (COG0124; EC 6.1.1.21): XF_RS09670 (WP_010894670.1, 466 aa)
- IleS, Isoleucyl-tRNA synthetase (COG0060; EC 6.1.1.5): XF_RS10455 (WP_010894863.1, 943 aa)
- LeuS, Leucyl-tRNA synthetase (COG0495; EC 6.1.1.4): XF_RS09405 (WP_023906350.1, 879 aa)
- LysU, Lysyl-tRNA synthetase (class II) (COG1190; EC 6.1.1.6): XF_RS04705 (WP_010893629.1, 506 aa)
- MetG, Methionyl-tRNA synthetase (COG0143; EC 6.1.1.10): XF_RS02305 (WP_010893075.1, 690 aa)
- PheS, Phenylalanyl-tRNA synthetase alpha subunit (COG0016; EC 6.1.1.20): XF_RS03140 (WP_010893264.1, 333 aa)
- PheT, Phenylalanyl-tRNA synthetase beta subunit (COG0072; EC 6.1.1.20): XF_RS03145 (WP_010893265.1, 792 aa)
- ProS, Prolyl-tRNA synthetase (COG0442; EC 6.1.1.15): XF_RS01845 (WP_010892974.1, 564 aa)
- SerS, Seryl-tRNA synthetase (COG0172; EC 6.1.1.11): XF_RS09915 (WP_010894734.1, 426 aa)
- TrpS, Tryptophanyl-tRNA synthetase (COG0180; EC 6.1.1.2): XF_RS01780 (WP_031336276.1, 430 aa)
- TyrS, Tyrosyl-tRNA synthetase (COG0162; EC 6.1.1.1): XF_RS00695 (WP_010892714.1, 418 aa)
- ThrS, Threonyl-tRNA synthetase (COG0441; EC 6.1.1.3): XF_RS03120 (WP_010893260.1, 635 aa)
- ValS, Valyl-tRNA synthetase (COG0525; EC 6.1.1.9): XF_RS00545 (WP_010892679.1, 994 aa)
Not found in this genome: GatA (COG0154), GatB (COG0064), GatC (COG0721), GRS1 (COG0423), LysS (COG1384), SepRS (COG2024)
